Organism: Agrobacterium albertimagni AOL15. Proteins placed by automatic annotation (unreviewed entries).

Member: thymidylate synthase (EC 2.1.1.45). Genes: thyA (QWE_09977, K2QW55)
  dUMP + (6R)-5,10-methylene-5,6,7,8-tetrahydrofolate = 7,8-dihydrofolate + dTMP [RHEA:12104]

Pathway: dTTP biosynthesis (pyrimidine metabolism) in Agrobacterium albertimagni AOL15.
